alpha-Linolenic acid metabolism - Flavobacterium anhuiense
KEGG pathway fjg00592
Organism: Flavobacterium anhuiense (Prokaryotes > Bacteria > Bacteroidota > Flavobacterium)
Genes are placed on KEGG's reference pathway by orthology. The organism may not use every step.
Class: Metabolism > Lipid metabolism

Reactions:
  OPC8-CoA => trans-2-Enoyl-OPC8-CoA. OPC8-CoA + FAD <=> trans-2-Enoyl-OPC8-CoA + FADH2 (R07888, EC 1.3.3.6). Catalysed by acyl-CoA oxidase: mmgC_2 (BB050_04220).
  3-Oxo-OPC8-CoA => OPC6-CoA. OPC6-CoA + Acetyl-CoA <=> CoA + 3-Oxo-OPC8-CoA (R07891, EC 2.3.1.16). Catalysed by acetyl-CoA acyltransferase: fadA (BB050_02847).
  OPC6-CoA => trans-2-Enoyl-OPC6-CoA. OPC6-CoA + FAD <=> trans-2-Enoyl-OPC6-CoA + FADH2 (R07892, EC 1.3.3.6). Catalysed by acyl-CoA oxidase: mmgC_2.
  3-Oxo-OPC6-CoA => OPC4-CoA. OPC4-CoA + Acetyl-CoA <=> CoA + 3-Oxo-OPC6-CoA (R07895, EC 2.3.1.16). Catalysed by acetyl-CoA acyltransferase: fadA.
  OPC4-CoA => trans-2-Enoyl-OPC4-CoA. OPC4-CoA + FAD <=> trans-2-Enoyl-OPC4-CoA + FADH2 (R07896, EC 1.3.3.6). Catalysed by acyl-CoA oxidase: mmgC_2.
  3-Oxo-OPC4-CoA => (+)-7-Isojasmonic acid CoA. (+)-7-Isojasmonic acid CoA + Acetyl-CoA <=> CoA + 3-Oxo-OPC4-CoA (R07899, EC 2.3.1.16). Catalysed by acetyl-CoA acyltransferase: fadA.
